A KEGG organism pathway
Organism: Rhizobium etli bv. mimosae Mim1 (Prokaryotes > Bacteria > Alphaproteobacteria > Rhizobium)
Derived from the reference map by orthology, which does not show that the pathway is active here.

## Reactions
* 3-Cyano-L-alanine => gamma-Glutamyl-beta-cyanoalanine. 3-Cyano-L-alanine + L-Glutamate <=> gamma-Glutamyl-beta-cyanoalanine + H2O (R03970, EC 2.3.2.2). Catalysed by gamma-glutamyltranspeptidase / glutathione hydrolase: ggt (REMIM1_CH03607), REMIM1_CH02156, REMIM1_PC00175.
* 3-Aminopropiononitrile => gamma-Glutamyl-beta-aminopropiononitrile. 3-Aminopropiononitrile + L-Glutamate <=> gamma-Glutamyl-beta-aminopropiononitrile + H2O (R03971, EC 2.3.2.2). Catalysed by gamma-glutamyltranspeptidase / glutathione hydrolase: ggt, REMIM1_CH02156, REMIM1_PC00175.
* Dhurrin => (S)-4-Hydroxymandelonitrile. Dhurrin + H2O <=> (S)-4-Hydroxymandelonitrile + beta-D-Glucose (R10035, EC 3.2.1.21). Catalysed by beta-glucosidase: bglS (REMIM1_PF00403); beta-glucosidase: REMIM1_CH03717.
* Glycine <=> L-Serine. 5,10-Methylenetetrahydrofolate + Glycine + H2O <=> Tetrahydrofolate + L-Serine (R00945, EC 2.1.2.1). Catalysed by glycine hydroxymethyltransferase: glyA (REMIM1_CH01523).
* Prunasin => Mandelonitrile. Prunasin + H2O <=> Mandelonitrile + D-Glucose (R02558, EC 3.2.1.21). Catalysed by beta-glucosidase: bglS; beta-glucosidase: REMIM1_CH03717.
* Amygdalin => Prunasin. Prunasin + D-Glucose <=> Amygdalin + H2O (R02985, EC 3.2.1.21). Catalysed by beta-glucosidase: bglS; beta-glucosidase: REMIM1_CH03717.
* Lotaustralin => (2R)-2-Hydroxy-2-methylbutanenitrile. Lotaustralin + H2O <=> (2R)-2-Hydroxy-2-methylbutanenitrile + beta-D-Glucose (R10039, EC 3.2.1.21). Catalysed by beta-glucosidase: bglS; beta-glucosidase: REMIM1_CH03717.
* Linamarin => Acetone cyanohydrin. Linamarin + H2O <=> Acetone cyanohydrin + beta-D-Glucose (R10040, EC 3.2.1.21). Catalysed by beta-glucosidase: bglS; beta-glucosidase: REMIM1_CH03717.

The pathway described above: Cyanoamino acid metabolism - Rhizobium etli bv. mimosae Mim1
KEGG pathway rel00460
Class: Metabolism > Metabolism of other amino acids
